2-deoxy-D-ribose 1-phosphate degradation in Erwinia billingiae Eb661

Class: Carbohydrate degradation. Proteins placed by automatic annotation (unreviewed entries).

Sub-pathway: D-glyceraldehyde 3-phosphate and acetaldehyde from 2-deoxy-alpha-D-ribose 1-phosphate
Step 2 of 2: deoxyribose-phosphate aldolase (EC 4.1.2.4). Genes: deoC (EbC_06080, D8MMT2), deoC (EbC_06220, D8MMU6)
  2-deoxy-D-ribose 5-phosphate = D-glyceraldehyde 3-phosphate + acetaldehyde [RHEA:12821]
